Organism: Nitratireductor OM-1, genome GCF_003296175.1 (Alphaproteobacteria); 2 of 4 orthologous groups of one pathway present.

- FhaC, Two-partner (type Vb) secretion system  protein, HlyB/FhaC/ShlB/HecB family (COG2831): DEJ54_RS00475 (WP_162742194.1, 556 aa), DEJ54_RS23040 (WP_245447834.1, 596 aa)
- TamB, Autotransporter translocation and assembly protein TamB (COG2911): DEJ54_RS16900 (WP_245447605.1, 1540 aa)
Not found in this genome: Hia (COG5295), EstA (COG5571)

Pathway or system: Type V secretion system.
